A KEGG organism pathway
Organism: Xanthomonas medicagonis (Prokaryotes > Bacteria > other Gammaproteobacteria > Xanthomonas)
Derived from the reference map by orthology, which does not show that the pathway is active here.
Only part of this genome's gene assignments is listed here.

Genes
  AB3X07_21005: M4 family metallopeptidase [K08604; EC 3.4.24.25]

This pathway is Vibrio cholerae infection - Xanthomonas medicagonis.
KEGG pathway xmd05110
Class: Human Diseases > Infectious disease: bacterial

Cholera toxin (CTX) is one of the main virulence factors of Vibrio cholerae. Once secreted, CTX B-chain (CTXB) binds to ganglioside GM1 on the surface of the host's cells. After binding takes place, the entire CTX complex is carried from plasma membrane (PM) to endoplasmic reticulum (ER). In the ER, the A-chain (CTXA) is recognized by protein disulfide isomerase (PDI), unfolded, and delivered to the membrane where the membrane-associated ER-oxidase, Ero1, oxidizes PDI to release the CTXA into the protein-conducting channel, Sec61. CTXA is then retro-translocated to the cytosol and induces water and electrolyte secretion by increasing cAMP levels via adenylate cyclase (AC) to exert toxicity. Other than CTX, Vibrio cholerae generates several toxins that are perilous to eukaryotic cells. Zonula occludens toxin (ZOT) causes tight junction disruption through protein kinase C-dependent actin polymerization. RTX toxin (RtxA) causes actin depolymerization by covalently cross-linking actin monomers into dimers, trimers, and higher multimers. Vibrio cholerae cytolysin (VCC) is an important pore-forming toxin. The assembly of VCC anion channels in cells cause vacuolization and lysis.
